# Carbohydrate metabolism > sorbitol metabolism

Organism: Malus domestica
Source: MapMan bin assignment (PLAZA 5.0)

Carbohydrate metabolism > sorbitol metabolism > aldose 6-phosphate reductase (6):
- MD05G1054800
- MD10G1062300
- MD07G1054400
- MD02G1264600
- MD02G1264100
- MD02G1263800

Carbohydrate metabolism > sorbitol metabolism > sorbitol dehydrogenase (14):
- MD00G1005700
- MD07G1262100
- MD01G1194700
- MD01G1195200
- MD00G1005600
- MD00G1006200
- MD01G1195100
- MD07G1262300
- MD01G1195400
- MD01G1194600
- MD01G1195300
- MD01G1110100
- MD01G1195500
- MD07G1261900

Identifier: 3.5
Parent bin: Carbohydrate metabolism
Child terms with annotated genes: Carbohydrate metabolism > sorbitol metabolism > aldose 6-phosphate reductase (6); Carbohydrate metabolism > sorbitol metabolism > sorbitol dehydrogenase (14)
